# Zranb2
Organism: Mus musculus (translated from human by orthology)
Identifier: Q9R020
Protein name: Zinc finger Ran-binding domain-containing protein 2

Regulation collected from pathway and interaction resources:
Zranb2 (Zinc finger Ran-binding domain-containing protein 2) acts on Zranb2 [HPRD, HPRD-phos, PhosphoSite, iPTMnet; PMID 15302935, 17287340, 18452278, 18669648, 18767875, 19413330, 19651622, 19664994, 20068231, 20166139, 11448987]
Atm (Serine-protein kinase ATM) acts on Zranb2 [SPIKE; PMID 17525332]
Csnk2a2 (Casein kinase II subunit alpha') activates Zranb2 [NetworKIN, PhosphoNetworks, Wang; PMID 17570479]
Srpk2 activates Zranb2 [InnateDB, PhosphoNetworks, Wang; PMID 23602568]
Signalling regulators without a cited paper, each activates Zranb2: Akt1, Csnk2a1 [PhosphoNetworks, Wang]; Map2k4 [Wang]
Ar (Androgen receptor) regulates transcription of Zranb2 [HTRIdb; PMID 20610535]
Foxp3 (Forkhead box protein P3) regulates transcription of Zranb2 [HTRIdb; PMID 20554955]
Phosphorylation at Ser188 by Zranb2 [HPRD, KEA, PhosphoSite, phosphoELM; PMID 15302935, 17287340, 18452278, 18669648, 18767875, 19413330, 19651622, 19664994, 20068231, 20166139]
Binding partners, no direction known: Arrb1 [HINT, IntAct, SPIKE; PMID 17353931, 17620599, 17145710]; Snrnp70 [HPRD, Lit-BM-17; PMID 11448987]; Srsf2 [HPRD, SPIKE; PMID 11448987, 16713569]; U2af1 [HPRD, Lit-BM-17; PMID 11448987]